Regulon: MDP0000123888 targets
Species: Malus domestica
Database: PlantRegMap
Method: promoter scan with the factor's binding motif, no further support

Genes with the motif in their promoter (707):
MDP0000010619 MDP0000010811 MDP0000033669 MDP0000033670 MDP0000086882 MDP0000091523 MDP0000095637 MDP0000119037 MDP0000119957 MDP0000120337 MDP0000120513 MDP0000120668 MDP0000120904 MDP0000120928 MDP0000121023 MDP0000122007 MDP0000122094 MDP0000122199 MDP0000123499 MDP0000124051 MDP0000124503 MDP0000125007 MDP0000125801 MDP0000126186 MDP0000126472
MDP0000126575 MDP0000127121 MDP0000127702 MDP0000128382 MDP0000128674 MDP0000128950 MDP0000129025 MDP0000129316 MDP0000129983 MDP0000130400 MDP0000130871 MDP0000131307 MDP0000131727 MDP0000132527 MDP0000132805 MDP0000133195 MDP0000133203 MDP0000133783 MDP0000134162 MDP0000134614 MDP0000134649 MDP0000135231 MDP0000135367 MDP0000136323 MDP0000136423
MDP0000136494 MDP0000136503 MDP0000136546 MDP0000137127 MDP0000137471 MDP0000138034 MDP0000138244 MDP0000138668 MDP0000138715 MDP0000139262 MDP0000139363 MDP0000139586 MDP0000139808 MDP0000139824 MDP0000140145 MDP0000140641 MDP0000141593 MDP0000141998 MDP0000142827 MDP0000144235 MDP0000144791 MDP0000144933 MDP0000145009 MDP0000145144 MDP0000145180
MDP0000145794 MDP0000145847 MDP0000145906 MDP0000145953 MDP0000146135 MDP0000146214 MDP0000146215 MDP0000146401 MDP0000146432 MDP0000146573 MDP0000146747 MDP0000147294 MDP0000147986 MDP0000149697 MDP0000149838 MDP0000149839 MDP0000150088 MDP0000150823 MDP0000150985 MDP0000151152 MDP0000151935 MDP0000152093 MDP0000152370 MDP0000152900 MDP0000153077
MDP0000153395 MDP0000153609 MDP0000154206 MDP0000154263 MDP0000154378 MDP0000154430 MDP0000155284 MDP0000155579 MDP0000156227 MDP0000156706 MDP0000156763 MDP0000157183 MDP0000157654 MDP0000158812 MDP0000158933 MDP0000158939 MDP0000160578 MDP0000162573 MDP0000164159 MDP0000164180 MDP0000164577 MDP0000165542 MDP0000166759 MDP0000167770 MDP0000168020
MDP0000168342 MDP0000168430 MDP0000168903 MDP0000168919 MDP0000168964 MDP0000169234 MDP0000169520 MDP0000169888 MDP0000170238 MDP0000170503 MDP0000170519 MDP0000170638 MDP0000171644 MDP0000171834 MDP0000172131 MDP0000172186 MDP0000172953 MDP0000173406 MDP0000174599 MDP0000174621 MDP0000175334 MDP0000175970 MDP0000176219 MDP0000176292 MDP0000176312
MDP0000176449 MDP0000176789 MDP0000177248 MDP0000177444 MDP0000177592 MDP0000178586 MDP0000178641 MDP0000178643 MDP0000178670 MDP0000179318 MDP0000179895 MDP0000180317 MDP0000180389 MDP0000181381 MDP0000181457 MDP0000181729 MDP0000182487 MDP0000183927 MDP0000184753 MDP0000185269 MDP0000185846 MDP0000186794 MDP0000186821 MDP0000187013 MDP0000187455
MDP0000187856 MDP0000188685 MDP0000188877 MDP0000189486 MDP0000190294 MDP0000191292 MDP0000191404 MDP0000191472 MDP0000192427 MDP0000193347 MDP0000193798 MDP0000194849 MDP0000194901 MDP0000195044 MDP0000195881 MDP0000195894 MDP0000196003 MDP0000198094 MDP0000198243 MDP0000198561 MDP0000200276 MDP0000200384 MDP0000200733 MDP0000200820 MDP0000200847
MDP0000201523 MDP0000202328 MDP0000202781 MDP0000202881 MDP0000203115 MDP0000203518 MDP0000203783 MDP0000204084 MDP0000204433 MDP0000204529 MDP0000204546 MDP0000205035 MDP0000205883 MDP0000206298 MDP0000206726 MDP0000207062 MDP0000207099 MDP0000207633 MDP0000207725 MDP0000208097 MDP0000208332 MDP0000208487 MDP0000209028 MDP0000209148 MDP0000210167
MDP0000210518 MDP0000210612 MDP0000212073 MDP0000212216 MDP0000212539 MDP0000212992 MDP0000213245 MDP0000213489 MDP0000213583 MDP0000214139 MDP0000214396 MDP0000214891 MDP0000214930 MDP0000215513 MDP0000215889 MDP0000217005 MDP0000217223 MDP0000217639 MDP0000217912 MDP0000218026 MDP0000218391 MDP0000219168 MDP0000219877 MDP0000219992 MDP0000220016
MDP0000220074 MDP0000220797 MDP0000221142 MDP0000221357 MDP0000222217 MDP0000222391 MDP0000223233 MDP0000223546 MDP0000223787 MDP0000224062 MDP0000225027 MDP0000226472 MDP0000228112 MDP0000228680 MDP0000229658 MDP0000229939 MDP0000230260 MDP0000230656 MDP0000231210 MDP0000231390 MDP0000232105 MDP0000232224 MDP0000232235 MDP0000232677 MDP0000232860
MDP0000233477 MDP0000234700 MDP0000236157 MDP0000237251 MDP0000238183 MDP0000238524 MDP0000238968 MDP0000239204 MDP0000239513 MDP0000239559 MDP0000240142 MDP0000240298 MDP0000240651 MDP0000240840 MDP0000241187 MDP0000241587 MDP0000241792 MDP0000241899 MDP0000242123 MDP0000243084 MDP0000244040 MDP0000244251 MDP0000244379 MDP0000244899 MDP0000245067
MDP0000245289 MDP0000245780 MDP0000245830 MDP0000246155 MDP0000246286 MDP0000246831 MDP0000247576 MDP0000247896 MDP0000247918 MDP0000248118 MDP0000249111 MDP0000249133 MDP0000249644 MDP0000249858 MDP0000250070 MDP0000250515 MDP0000250876 MDP0000251406 MDP0000251434 MDP0000251581 MDP0000252802 MDP0000252913 MDP0000253070 MDP0000253620 MDP0000254498
MDP0000255556 MDP0000256522 MDP0000257271 MDP0000257330 MDP0000257820 MDP0000257867 MDP0000258116 MDP0000258181 MDP0000258205 MDP0000258359 MDP0000258391 MDP0000258463 MDP0000258605 MDP0000258660 MDP0000258890 MDP0000259328 MDP0000259511 MDP0000260402 MDP0000260604 MDP0000261067 MDP0000261286 MDP0000262060 MDP0000262628 MDP0000262998 MDP0000263409
MDP0000263562 MDP0000264062 MDP0000264247 MDP0000264736 MDP0000264894 MDP0000265006 MDP0000265047 MDP0000266049 MDP0000266476 MDP0000267024 MDP0000269061 MDP0000269081 MDP0000270728 MDP0000271226 MDP0000271746 MDP0000272620 MDP0000273034 MDP0000273135 MDP0000273328 MDP0000274006 MDP0000275123 MDP0000275412 MDP0000276006 MDP0000276247 MDP0000276441
MDP0000278041 MDP0000278731 MDP0000278944 MDP0000279896 MDP0000280944 MDP0000281117 MDP0000282973 MDP0000283858 MDP0000284756 MDP0000284919 MDP0000284922 MDP0000284942 MDP0000285078 MDP0000285347 MDP0000285599 MDP0000286068 MDP0000286956 MDP0000287628 MDP0000287839 MDP0000289039 MDP0000289294 MDP0000290212 MDP0000290510 MDP0000292756 MDP0000292896
MDP0000293098 MDP0000293239 MDP0000293621 MDP0000293827 MDP0000296085 MDP0000296364 MDP0000296681 MDP0000297138 MDP0000297722 MDP0000298240 MDP0000299118 MDP0000299697 MDP0000299819 MDP0000300400 MDP0000300519 MDP0000300854 MDP0000300939 MDP0000300997 MDP0000301263 MDP0000301602 MDP0000302400 MDP0000303161 MDP0000303306 MDP0000303408 MDP0000303816
MDP0000303914 MDP0000305400 MDP0000307013 MDP0000308097 MDP0000309061 MDP0000309097 MDP0000309172 MDP0000309417 MDP0000309477 MDP0000309801 MDP0000311072 MDP0000311152 MDP0000311497 MDP0000311512 MDP0000311558 MDP0000311735 MDP0000312021 MDP0000312070 MDP0000312394 MDP0000312634 MDP0000312765 MDP0000312861 MDP0000313088 MDP0000313200 MDP0000313569
MDP0000313600 MDP0000313997 MDP0000314713 MDP0000314851 MDP0000314967 MDP0000315759 MDP0000315973 MDP0000316067 MDP0000316179 MDP0000316314 MDP0000316324 MDP0000316441 MDP0000316714 MDP0000316944 MDP0000317708 MDP0000318031 MDP0000318269 MDP0000318568 MDP0000318872 MDP0000319153 MDP0000319170 MDP0000319301 MDP0000319522 MDP0000320323 MDP0000320549
MDP0000321096 MDP0000321430 MDP0000321484 MDP0000323106 MDP0000329966 MDP0000331377 MDP0000332237 MDP0000334150 MDP0000336268 MDP0000337892 MDP0000338608 MDP0000339766 MDP0000342757 MDP0000349326 MDP0000349606 MDP0000349609 MDP0000350099 MDP0000353462 MDP0000354104 MDP0000355530 MDP0000355679 MDP0000358078 MDP0000358414 MDP0000358555 MDP0000359014
MDP0000359214 MDP0000359412 MDP0000359534 MDP0000359709 MDP0000360264 MDP0000360808 MDP0000361542 MDP0000363098 MDP0000363181 MDP0000369905 MDP0000370315 MDP0000372482 MDP0000372904 MDP0000374183 MDP0000375032 MDP0000375492 MDP0000376827 MDP0000379515 MDP0000391509 MDP0000395902 MDP0000400020 MDP0000400398 MDP0000403796 MDP0000406733 MDP0000407572
MDP0000407639 MDP0000410502 MDP0000415558 MDP0000420578 MDP0000420675 MDP0000420812 MDP0000424950 MDP0000428199 MDP0000434028 MDP0000434532 MDP0000439897 MDP0000443072 MDP0000445067 MDP0000445859 MDP0000447149 MDP0000451107 MDP0000451863 MDP0000457940 MDP0000459824 MDP0000461829 MDP0000461884 MDP0000468201 MDP0000470357 MDP0000470887 MDP0000472408
MDP0000476036 MDP0000477540 MDP0000479966 MDP0000480253 MDP0000485181 MDP0000487357 MDP0000497083 MDP0000504079 MDP0000504125 MDP0000506162 MDP0000506508 MDP0000509438 MDP0000515381 MDP0000516358 MDP0000519814 MDP0000528243 MDP0000528906 MDP0000534892 MDP0000538536 MDP0000539837 MDP0000547462 MDP0000549162 MDP0000550900 MDP0000552335 MDP0000561150
MDP0000563659 MDP0000567418 MDP0000568197 MDP0000577898 MDP0000587002 MDP0000591257 MDP0000593152 MDP0000593249 MDP0000595470 MDP0000597607 MDP0000598572 MDP0000600787 MDP0000605925 MDP0000607705 MDP0000607920 MDP0000610013 MDP0000613245 MDP0000613324 MDP0000613411 MDP0000613961 MDP0000616949 MDP0000622125 MDP0000625772 MDP0000625880 MDP0000627319
MDP0000628428 MDP0000630979 MDP0000632046 MDP0000636504 MDP0000639178 MDP0000641267 MDP0000642998 MDP0000645618 MDP0000647348 MDP0000647568 MDP0000653824 MDP0000654258 MDP0000654933 MDP0000657667 MDP0000660436 MDP0000662186 MDP0000662586 MDP0000663057 MDP0000667525 MDP0000668966 MDP0000682144 MDP0000682739 MDP0000685115 MDP0000685724 MDP0000686217
MDP0000688902 MDP0000692824 MDP0000692853 MDP0000703592 MDP0000703851 MDP0000706794 MDP0000707314 MDP0000709523 MDP0000717880 MDP0000722046 MDP0000729555 MDP0000729568 MDP0000729863 MDP0000735861 MDP0000738781 MDP0000742771 MDP0000747568 MDP0000754989 MDP0000756353 MDP0000766072 MDP0000768683 MDP0000771574 MDP0000773592 MDP0000781712 MDP0000783420
MDP0000784608 MDP0000785961 MDP0000786306 MDP0000791464 MDP0000794979 MDP0000798095 MDP0000798679 MDP0000798978 MDP0000803116 MDP0000805407 MDP0000807796 MDP0000810605 MDP0000811790 MDP0000816096 MDP0000816844 MDP0000820365 MDP0000821609 MDP0000821892 MDP0000822302 MDP0000824044 MDP0000827400 MDP0000827548 MDP0000834303 MDP0000838035 MDP0000839822
MDP0000847249 MDP0000847311 MDP0000849143 MDP0000850393 MDP0000851676 MDP0000855950 MDP0000856686 MDP0000862305 MDP0000864345 MDP0000870035 MDP0000870406 MDP0000870521 MDP0000872262 MDP0000872940 MDP0000873177 MDP0000881951 MDP0000883227 MDP0000896981 MDP0000902975 MDP0000913661 MDP0000916880 MDP0000918790 MDP0000920153 MDP0000921828 MDP0000922388
MDP0000923150 MDP0000923579 MDP0000930168 MDP0000932407 MDP0000943190 MDP0000945712 MDP0000946614
